Regulon: Spipo4G0062300 targets
Species: Spirodela polyrhiza
Database: PlantRegMap
Method: promoter scan with the factor's binding motif, no further support

Genes with the motif in their promoter (186):
Spipo0G0003000, Spipo0G0013900, Spipo0G0023400, Spipo0G0049500, Spipo0G0056300, Spipo0G0056400, Spipo0G0067300, Spipo0G0071100, Spipo0G0072100, Spipo0G0075000, Spipo0G0077300, Spipo0G0086200, Spipo0G0091500, Spipo0G0092000, Spipo0G0094800, Spipo0G0102000, Spipo0G0132300, Spipo0G0137000, Spipo0G0140000, Spipo0G0151900, Spipo0G0153600, Spipo0G0165600, Spipo10G0002200, Spipo10G0003200, Spipo10G0004100,
Spipo10G0006400, Spipo10G0008900, Spipo10G0025400, Spipo10G0038900, Spipo11G0000300, Spipo11G0015600, Spipo11G0015700, Spipo11G0020500, Spipo11G0020600, Spipo11G0022700, Spipo11G0043100, Spipo11G0043600, Spipo11G0049200, Spipo11G0050100, Spipo11G0050200, Spipo11G0051200, Spipo11G0051300, Spipo11G0055100, Spipo11G0060200, Spipo11G0065900, Spipo12G0001300, Spipo12G0014100, Spipo12G0017100, Spipo12G0024100, Spipo12G0046900,
Spipo13G0006500, Spipo13G0010900, Spipo13G0023500, Spipo13G0047800, Spipo13G0055200, Spipo14G0002100, Spipo14G0005500, Spipo14G0008700, Spipo14G0021000, Spipo14G0027100, Spipo14G0034900, Spipo14G0046100, Spipo14G0046600, Spipo15G0013000, Spipo16G0013500, Spipo16G0050700, Spipo17G0003200, Spipo17G0010700, Spipo17G0026600, Spipo17G0027000, Spipo17G0048900, Spipo18G0016400, Spipo18G0017200, Spipo18G0021900, Spipo18G0033700,
Spipo19G0010700, Spipo19G0012000, Spipo19G0013500, Spipo19G0017700, Spipo1G0000600, Spipo1G0002200, Spipo1G0005400, Spipo1G0018700, Spipo1G0023700, Spipo1G0023900, Spipo1G0024000, Spipo1G0032300, Spipo1G0040700, Spipo1G0068300, Spipo1G0070900, Spipo1G0090300, Spipo1G0091600, Spipo1G0105900, Spipo1G0120400, Spipo1G0126400, Spipo20G0002800, Spipo20G0018700, Spipo20G0031300, Spipo21G0008800, Spipo21G0010500,
Spipo21G0024700, Spipo22G0002000, Spipo22G0022400, Spipo22G0022900, Spipo22G0025200, Spipo22G0025600, Spipo22G0028900, Spipo23G0034400, Spipo24G0000400, Spipo24G0001100, Spipo24G0006400, Spipo24G0008100, Spipo24G0015200, Spipo24G0018800, Spipo26G0006400, Spipo26G0012800, Spipo26G0013300, Spipo26G0014000, Spipo29G0003700, Spipo29G0003800, Spipo29G0004900, Spipo29G0010100, Spipo29G0027500, Spipo2G0008600, Spipo2G0008700,
Spipo2G0015200, Spipo2G0023700, Spipo2G0023900, Spipo2G0029900, Spipo2G0033400, Spipo2G0034000, Spipo2G0034100, Spipo2G0038500, Spipo2G0040000, Spipo2G0041400, Spipo2G0044100, Spipo2G0049700, Spipo2G0053500, Spipo2G0112300, Spipo2G0121800, Spipo2G0125000, Spipo2G0126000, Spipo30G0007400, Spipo30G0007600, Spipo31G0010700, Spipo3G0013400, Spipo3G0017900, Spipo3G0027400, Spipo3G0043700, Spipo3G0059000,
Spipo3G0087400, Spipo3G0091300, Spipo3G0099800, Spipo4G0017700, Spipo4G0089700, Spipo4G0116800, Spipo5G0004000, Spipo5G0024400, Spipo5G0040700, Spipo5G0066900, Spipo6G0018700, Spipo6G0023200, Spipo6G0045500, Spipo6G0072600, Spipo7G0026800, Spipo7G0031800, Spipo7G0037400, Spipo7G0046600, Spipo7G0051500, Spipo8G0018800, Spipo8G0039600, Spipo8G0044100, Spipo8G0045100, Spipo8G0050300, Spipo8G0061200,
Spipo8G0064500, Spipo8G0069300, Spipo9G0001500, Spipo9G0010600, Spipo9G0011100, Spipo9G0012500, Spipo9G0020900, Spipo9G0021200, Spipo9G0021300, Spipo9G0027400, Spipo9G0058100
